MapMan bin: RNA processing > organelle machinery > RNA modification > C-to-U RNA editing > PPR-type RNA editing factor activities > RNA editing factor (MEF10)
Species: Erigeron canadensis
Database: MapMan bin assignment (PLAZA 5.0)
Identifier: 16.11.3.3.4.8
Parent bin: RNA processing > organelle machinery > RNA modification > C-to-U RNA editing > PPR-type RNA editing factor activities

Genes assigned to this bin (1):
- ECA247G2936
